A KEGG organism pathway
Organism: Phytohabitans suffuscus (Prokaryotes > Bacteria > Actinomycetota > Phytohabitans)
Projected from a reference pathway through KEGG orthologs, so not all of it need apply to this organism.

## Reactions
- Acetyl-CoA => Malonyl-CoA. ATP + Acetyl-CoA + HCO3- <=> ADP + Orthophosphate + Malonyl-CoA (R00742, EC 6.4.1.2). Catalysed by acetyl-CoA/propionyl-CoA/long-chain acyl-CoA carboxylase, biotin carboxylase, biotin carboxyl carrier protein: Psuf_025590; acetyl-CoA/propionyl-CoA carboxylase carboxyl transferase subunit: Psuf_000270, Psuf_014590, Psuf_016750.
- Malonyl-CoA + Acyl-carrier protein => Malonyl-[acyl-carrier protein]. Malonyl-CoA + Acyl-carrier protein <=> CoA + Malonyl-[acyl-carrier protein] (R01626, EC 2.3.1.39). Catalysed by [acyl-carrier-protein] S-malonyltransferase: Psuf_066750, Psuf_066830, Psuf_000540, Psuf_014550, Psuf_016370, Psuf_016540, Psuf_016630.
- Long-chain trans-2-enoyl-[acyl-carrier protein] => Long-chain acyl-[acyl-carrier protein]. Long-chain acyl-[acyl-carrier protein] + NAD+ <=> Long-chain trans-2-enoyl-[acyl-carrier protein] + NADH + H+ (R13261, EC 1.3.1.118). Catalysed by meromycolic acid enoyl-[acyl-carrier protein] reductase: Psuf_006810.
- Very-long-chain trans-2-enoyl-[acyl-carrier protein] => Very-long-chain acyl-[acyl-carrier protein]. Very-long-chain acyl-[acyl-carrier protein] + NAD+ <=> Very-long-chain trans-2-enoyl-[acyl-carrier protein] + NADH + H+ (R13265, EC 1.3.1.118). Catalysed by meromycolic acid enoyl-[acyl-carrier protein] reductase: Psuf_006810.
- Ultra-long-chain mono-unsaturated trans-2-enoyl-[acyl-carrier protein] => Ultra-long-chain mono-unsaturated acyl-[acyl-carrier protein]. Ultra-long-chain mono-unsaturated acyl-[acyl-carrier protein] + NAD+ <=> Ultra-long-chain mono-unsaturated trans-2-enoyl-[acyl-carrier protein] + NADH + H+ (R13269, EC 1.3.1.118). Catalysed by meromycolic acid enoyl-[acyl-carrier protein] reductase: Psuf_006810.
- Ultra-long-chain di-unsaturated trans-2-enoyl-[acyl-carrier protein] => Ultra-long-chain di-unsaturated acyl-[acyl-carrier protein]. Ultra-long-chain di-unsaturated acyl-[acyl-carrier protein] + NAD+ <=> Ultra-long-chain di-unsaturated trans-2-enoyl-[acyl-carrier protein] + NADH + H+ (R13273, EC 1.3.1.118). Catalysed by meromycolic acid enoyl-[acyl-carrier protein] reductase: Psuf_006810.
- Very-long-chain acyl-CoA => Very-long-chain alpha-carboxyacyl-CoA. ATP + Very-long-chain acyl-CoA + HCO3- <=> ADP + Orthophosphate + Very-long-chain alpha-carboxyacyl-CoA (R13256, EC 6.4.1.-). Catalysed by acetyl-CoA/propionyl-CoA/long-chain acyl-CoA carboxylase, biotin carboxylase, biotin carboxyl carrier protein: Psuf_025590.
- Apo-[acyl-carrier protein] => Acyl-carrier protein. CoA + Apo-[acyl-carrier protein] <=> Adenosine 3',5'-bisphosphate + Acyl-carrier protein (R01625, EC 2.7.8.7). Catalysed by holo-[acyl-carrier protein] synthase: acpS (Psuf_041110); enterobactin synthetase component D / holo-[acyl-carrier protein] synthase: Psuf_016710.

## Other genes on the map
- Psuf_059560: hypothetical protein [K02078]
- Psuf_064590: hypothetical protein [K02078]
- Psuf_064660: hypothetical protein [K02078]
- Psuf_091000: hypothetical protein [K02078]
- acpM (Psuf_005190): meromycolate extension acyl carrier protein [K02078]
- Psuf_092920: hypothetical protein [K02078]
- acpP (Psuf_014570): acyl carrier protein [K02078]
- Psuf_016270: hypothetical protein [K02078]

The pathway described above: Mycolic acid biosynthesis - Phytohabitans suffuscus
KEGG pathway psuu00074
Class: Metabolism > Lipid metabolism

Mycolic acids are alpha-alkyl, beta-hydroxy long-chain fatty acids, which are essential components of the cell walls of mycobacteria and related bacteria such as Nocardia and Rhodococcus. The structures of mycolic acids are composed of a meromycolic chain and an alpha-branch. Functional groups and carbon chain lengths vary depending on the genus, species and strain levels of bacteria. Corynebacteria also synthesize mycolic acids, called corynomycolic acids, which are shorter and less modified than mycobacterial mycolic acids. In mycobacteria, the biosynthetic pathway starts with de novo synthesis and elongation of fatty acids by FAS I and FAS II, respectively. FAS II products undergo further elongation, desaturation and modification to produce meromycolic acids, while carboxylation of very-long-chain acyl-CoA further elongated by FAS I yields carboxyacyl-CoA (alpha-branch). Mycolic beta-ketoester formed by condensation of the activated meromycolic chain and the carboxylated acyl chain, upon reduction, leads to the mature mycolate, TMM (trehalose monomycolate). Mycolyltransferase (Ag85) then catalyzes the transfer of a mycolate from TMM to the cell wall arabinogalactan and to other TMMs to form mAGP and TDM (trehalose dimycolate), respectively.
